Glycerophospholipid metabolism in Azotobacter vinelandii CA
Subsystem of EMBL GEMs Azotobacter vinelandii CA, a genome-scale metabolic model of Azotobacter vinelandii CA. It holds 148 reactions and 27 genes.
The model file names no subsystems; reactions are grouped by the subsystem or pathway that their identifiers have in BiGG, VMH, KEGG or MetaCyc, so a group may be only a fragment of its pathway.

- Dodecanoyl-ACP (n-C12:0ACP) + H+ + Phosphate => Acyl carrier protein + Dodecanoly-phosphate (n-C12:0) in the cytosol. Acyl-(acyl carrier protein):phosphate acyltransferase (C12:0), encoded by acpP and plsX.
- Dodecanoly-phosphate (n-C12:0) + Glycerol 3-phosphate => 1-dodecanoyl-sn-glycerol 3-phosphate + H+ + Phosphate in the cytosol. Acyl-phosphate:glycerol-3-phosphate acyltransferase (C12:0), encoded by plsY.
- 1-dodecanoyl-sn-glycerol 3-phosphate + Dodecanoyl-ACP (n-C12:0ACP) => Acyl carrier protein + 1,2-didodecanoyl-sn-glycerol 3-phosphate in the cytosol. 1-tetradecanoyl-sn-glycerol 3-phosphate O-acyltransferase (n-C12:0) (EC 2.3.1.51), encoded by WP_012698704.1 or ACZ5DL_RS05875.
- CTP + H+ + 1,2-didodecanoyl-sn-glycerol 3-phosphate => CDP-1,2-didodecanoylglycerol + Diphosphate in the cytosol. CDP-diacylglycerol synthetase (n-C12:0) (EC 2.7.7.41), encoded by ACZ5DL_RS20780 or ACZ5DL_RS05330.
- CDP-1,2-didodecanoylglycerol + Glycerol 3-phosphate => CMP + H+ + Phosphatidylglycerophosphate (didodecanoyl, n-C12:0) in the cytosol. Phosphatidylglycerol synthase (n-C12:0) (EC 2.7.8.5), encoded by pgsA or ACZ5DL_RS06320.
- H2O + Phosphatidylglycerophosphate (didodecanoyl, n-C12:0) => Phosphatidylglycerol (didodecanoyl, n-C12:0) + Phosphate in the cytosol. Phosphatidylglycerol phosphate phosphatase (n-C14:0) (EC 3.1.3.27), encoded by ACZ5DL_RS20415.
- CDP-1,2-didodecanoylglycerol + L-Serine => CMP + H+ + Phosphatidylserine (didodecanoyl, n-C12:0) in the cytosol. Phosphatidylserine syntase (n-C12:0) (EC 2.7.8.8), encoded by pssA.
- H+ + Phosphatidylserine (didodecanoyl, n-C12:0) => CO2 + Phosphatidylethanolamine (didodecanoyl, n-C12:0) in the cytosol. Phosphatidylserine decarboxylase (n-C12:0) (EC 4.1.1.65), encoded by asd.
- H2O + 1,2-didodecanoyl-sn-glycerol 3-phosphate => 1,2-Diacyl-sn-glycerol (didodecanoyl, n-C12:0) + Phosphate in the cytosol. Phosphatidate phosphatase (n-C12:0), no gene assigned.
- 1,2-Diacyl-sn-glycerol (didodecanoyl, n-C12:0) + ATP => ADP + H+ + 1,2-didodecanoyl-sn-glycerol 3-phosphate in the cytosol. Diacylglycerol kinase (n-C12:0), encoded by yegS or ACZ5DL_RS14340.
- Dodecanoly-phosphate (n-C12:0) + H2O => Dodecanoate (n-C12:0) + 2 H+ + Phosphate in the cytosol. Acylphosphatase (C12:0), encoded by ACZ5DL_RS06360.
- 2-Acyl-sn-glycero-3-phosphoethanolamine (n-C12:0) + ATP + Dodecanoate (n-C12:0) => AMP + Phosphatidylethanolamine (didodecanoyl, n-C12:0) + Diphosphate in the cytosol. 2-acyl-glycerophospho-ethanolamine acyltransferase (n-C12:0), encoded by ACZ5DL_RS22960 or aas or ACZ5DL_RS14935.
- 2-Acyl-sn-glycero-3-phosphoglycerol (n-C12:0) + ATP + Dodecanoate (n-C12:0) => AMP + Phosphatidylglycerol (didodecanoyl, n-C12:0) + Diphosphate in the cytosol. 2-acyl-glycerophospho-glycerol acyltransferase (n-C12:0), encoded by ACZ5DL_RS22960 or aas or ACZ5DL_RS14935.
- H+ + Myristoyl-ACP (n-C14:0ACP) + Phosphate => Acyl carrier protein + Tetradecanoyl-phosphate (n-C14:0) in the cytosol. Acyl-(acyl carrier protein):phosphate acyltransferase (C14:0), encoded by acpP and plsX.
- Glycerol 3-phosphate + Tetradecanoyl-phosphate (n-C14:0) => 1-tetradecanoyl-sn-glycerol 3-phosphate + H+ + Phosphate in the cytosol. Acyl-phosphate:glycerol-3-phosphate acyltransferase (C14:0), encoded by plsY.
- 1-tetradecanoyl-sn-glycerol 3-phosphate + Myristoyl-ACP (n-C14:0ACP) => Acyl carrier protein + 1,2-ditetradecanoyl-sn-glycerol 3-phosphate in the cytosol. 1-tetradecanoyl-sn-glycerol 3-phosphate O-acyltransferase (n-C14:0) (EC 2.3.1.51), encoded by WP_012698704.1 or ACZ5DL_RS05875.
- CTP + H+ + 1,2-ditetradecanoyl-sn-glycerol 3-phosphate => CDP-1,2-ditetradecanoylglycerol + Diphosphate in the cytosol. CDP-diacylglycerol synthetase (n-C14:0) (EC 2.7.7.41), encoded by ACZ5DL_RS20780.
- CDP-1,2-ditetradecanoylglycerol + Glycerol 3-phosphate => CMP + H+ + Phosphatidylglycerophosphate (ditetradecanoyl, n-C14:0) in the cytosol. Phosphatidylglycerol synthase (n-C14:0), encoded by ACZ5DL_RS06320.
- H2O + 1,2-ditetradecanoyl-sn-glycerol 3-phosphate => 1,2-Diacyl-sn-glycerol (ditetradecanoyl, n-C14:0) + Phosphate in the cytosol. Phosphatidate phosphatase (n-C14:0), no gene assigned.
- 1,2-Diacyl-sn-glycerol (ditetradecanoyl, n-C14:0) + ATP => ADP + H+ + 1,2-ditetradecanoyl-sn-glycerol 3-phosphate in the cytosol. Diacylglycerol kinase (n-C14:0), encoded by yegS or ACZ5DL_RS14340.
- H2O + Tetradecanoyl-phosphate (n-C14:0) => 2 H+ + Phosphate + Tetradecanoate (n-C14:0) in the cytosol. Acylphosphatase (C14:0), encoded by ACZ5DL_RS06360.
- 2-Acyl-sn-glycero-3-phosphoethanolamine (n-C14:0) + ATP + Tetradecanoate (n-C14:0) => AMP + Phosphatidylethanolamine (ditetradecanoyl, n-C14:0) + Diphosphate in the cytosol. 2-acyl-glycerophospho-ethanolamine acyltransferase (n-C14:0), encoded by ACZ5DL_RS22960 or aas or ACZ5DL_RS14935.
- 2-Acyl-sn-glycero-3-phosphoglycerol (n-C14:0) + ATP + Tetradecanoate (n-C14:0) => AMP + Phosphatidylglycerol (ditetradecanoyl, n-C14:0) + Diphosphate in the cytosol. 2-acyl-glycerophospho-glycerol acyltransferase (n-C14:0), encoded by ACZ5DL_RS22960 or aas or ACZ5DL_RS14935.
- H+ + Phosphate + Cis-tetradec-7-enoyl-[acyl-carrier protein] (n-C14:1) => Acyl carrier protein + Tetradecanoyl-phosphate (n-C14:1) in the cytosol. Acyl-(acyl carrier protein):phosphate acyltransferase (C14:1), encoded by acpP and plsX.
- Glycerol 3-phosphate + Tetradecanoyl-phosphate (n-C14:1) => 1-tetradec-7-enoyl-sn-glycerol 3-phosphate + H+ + Phosphate in the cytosol. Acyl-phosphate:glycerol-3-phosphate acyltransferase (C14:1), encoded by plsY.
- 1-tetradec-7-enoyl-sn-glycerol 3-phosphate + Cis-tetradec-7-enoyl-[acyl-carrier protein] (n-C14:1) => Acyl carrier protein + 1,2-ditetradec-7-enoyl-sn-glycerol 3-phosphate in the cytosol. 1-tetradec-7-enoyl-sn-glycerol 3-phosphate O-acyltransferase (n-C14:1) (EC 2.3.1.51), encoded by WP_012698704.1.
- CTP + H+ + 1,2-ditetradec-7-enoyl-sn-glycerol 3-phosphate => CDP-1,2-ditetradec-7-enoylglycerol + Diphosphate in the cytosol. CDP-diacylglycerol synthetase (n-C14:1) (EC 2.7.7.41), encoded by ACZ5DL_RS20780.
- CDP-1,2-ditetradec-7-enoylglycerol + Glycerol 3-phosphate => CMP + H+ + Phosphatidylglycerophosphate (ditetradec-7-enoyl, n-C14:1) in the cytosol. Phosphatidylglycerol synthase (n-C14:1), encoded by ACZ5DL_RS06320.
- H2O + 1,2-ditetradec-7-enoyl-sn-glycerol 3-phosphate => 1,2-Diacyl-sn-glycerol (ditetradec-7-enoyl, n-C14:1) + Phosphate in the cytosol. Phosphatidate phosphatase (n-C14:1), no gene assigned.
- 1,2-Diacyl-sn-glycerol (ditetradec-7-enoyl, n-C14:1) + ATP => ADP + H+ + 1,2-ditetradec-7-enoyl-sn-glycerol 3-phosphate in the cytosol. Diacylglycerol kinase (n-C14:1), encoded by yegS or ACZ5DL_RS14340.
- H2O + Tetradecanoyl-phosphate (n-C14:1) => 2 H+ + Phosphate + Tetradecenoate (n-C14:1) in the cytosol. Acylphosphatase (C14:1), encoded by ACZ5DL_RS06360.
- 2-Acyl-sn-glycero-3-phosphoethanolamine (n-C14:1) + ATP + Tetradecenoate (n-C14:1) => AMP + Phosphatidylethanolamine (ditetradec-7-enoyl, n-C14:1) + Diphosphate in the cytosol. 2-acyl-glycerophospho-ethanolamine acyltransferase (n-C14:1), encoded by ACZ5DL_RS22960 or aas or ACZ5DL_RS14935.
- 2-Acyl-sn-glycero-3-phosphoglycerol (n-C14:1) + ATP + Tetradecenoate (n-C14:1) => AMP + Phosphatidylglycerol (ditetradec-7-enoyl, n-C14:1) + Diphosphate in the cytosol. 2-acyl-glycerophospho-glycerol acyltransferase (n-C14:1), encoded by ACZ5DL_RS22960 or aas or ACZ5DL_RS14935.
- H+ + Palmitoyl-ACP (n-C16:0ACP) + Phosphate => Acyl carrier protein + Hexadecanoyl-phosphate (n-C16:0) in the cytosol. Acyl-(acyl carrier protein):phosphate acyltransferase (C16:0), encoded by acpP and plsX.
- Glycerol 3-phosphate + Hexadecanoyl-phosphate (n-C16:0) => 1-hexadecanoyl-sn-glycerol 3-phosphate + H+ + Phosphate in the cytosol. Acyl-phosphate:glycerol-3-phosphate acyltransferase (C16:0), encoded by plsY.
- 1-hexadecanoyl-sn-glycerol 3-phosphate + Palmitoyl-ACP (n-C16:0ACP) => Acyl carrier protein + 1,2-dihexadecanoyl-sn-glycerol 3-phosphate in the cytosol. 1-hexadecanoyl-sn-glycerol 3-phosphate O-acyltransferase (n-C16:0) (EC 2.3.1.51), encoded by WP_012698704.1 or ACZ5DL_RS05875.
- CTP + H+ + 1,2-dihexadecanoyl-sn-glycerol 3-phosphate => CDP-1,2-dihexadecanoylglycerol + Diphosphate in the cytosol. CDP-diacylglycerol synthetase (n-C16:0) (EC 2.7.7.41), encoded by ACZ5DL_RS20780 or ACZ5DL_RS05330.
- CDP-1,2-dihexadecanoylglycerol + Glycerol 3-phosphate => CMP + H+ + Phosphatidylglycerophosphate (dihexadecanoyl, n-C16:0) in the cytosol. Phosphatidylglycerol synthase (n-C16:0) (EC 2.7.8.5), encoded by pgsA or ACZ5DL_RS06320.
- H2O + Phosphatidylglycerophosphate (dihexadecanoyl, n-C16:0) => Phosphatidylglycerol (dihexadecanoyl, n-C16:0) + Phosphate in the cytosol. Phosphatidylglycerol phosphate phosphatase (n-C16:0) (EC 3.1.3.27), encoded by ACZ5DL_RS20415.
- CDP-1,2-dihexadecanoylglycerol + L-Serine => CMP + H+ + Phosphatidylserine (dihexadecanoyl, n-C16:0) in the cytosol. Phosphatidylserine syntase (n-C16:0) (EC 2.7.8.8), encoded by pssA.
- H+ + Phosphatidylserine (dihexadecanoyl, n-C16:0) => CO2 + Phosphatidylethanolamine (dihexadecanoyl, n-C16:0) in the cytosol. Phosphatidylserine decarboxylase (n-C16:0) (EC 4.1.1.65), encoded by asd.
- H2O + 1,2-dihexadecanoyl-sn-glycerol 3-phosphate => 1,2-Diacyl-sn-glycerol (dihexadecanoyl, n-C16:0) + Phosphate in the cytosol. Phosphatidate phosphatase (n-C16:0) (EC 3.1.3.4), no gene assigned.
- 1,2-Diacyl-sn-glycerol (dihexadecanoyl, n-C16:0) + ATP => ADP + H+ + 1,2-dihexadecanoyl-sn-glycerol 3-phosphate in the cytosol. Diacylglycerol kinase (n-C16:0) (EC 2.7.1.107), encoded by yegS or ACZ5DL_RS14340.
- H2O + Hexadecanoyl-phosphate (n-C16:0) => 2 H+ + Hexadecanoate (n-C16:0) + Phosphate in the cytosol. Acylphosphatase (C16:0), encoded by ACZ5DL_RS06360.
- 2-Acyl-sn-glycero-3-phosphoethanolamine (n-C16:0) + ATP + Hexadecanoate (n-C16:0) => AMP + Phosphatidylethanolamine (dihexadecanoyl, n-C16:0) + Diphosphate in the cytosol. 2-acyl-glycerophospho-ethanolamine acyltransferase (n-C16:0) (EC 2.3.1.40), encoded by ACZ5DL_RS22960 or aas or ACZ5DL_RS14935.
- 2-Acyl-sn-glycero-3-phosphoglycerol (n-C16:0) + ATP + Hexadecanoate (n-C16:0) => AMP + Phosphatidylglycerol (dihexadecanoyl, n-C16:0) + Diphosphate in the cytosol. 2-acyl-glycerophospho-glycerol acyltransferase (n-C16:0), encoded by ACZ5DL_RS22960 or aas or ACZ5DL_RS14935.
- H+ + Cis-hexadec-9-enoyl-[acyl-carrier protein] (n-C16:1) + Phosphate => Acyl carrier protein + Hexadecanoyl-phosphate (n-C16:1) in the cytosol. Acyl-(acyl carrier protein):phosphate acyltransferase (C16:1), encoded by acpP and plsX.
- Glycerol 3-phosphate + Hexadecanoyl-phosphate (n-C16:1) => 1-hexadec-9-enoyl-sn-glycerol 3-phosphate + H+ + Phosphate in the cytosol. Acyl-phosphate:glycerol-3-phosphate acyltransferase (C16:1), encoded by plsY.
- 1-hexadec-9-enoyl-sn-glycerol 3-phosphate + Cis-hexadec-9-enoyl-[acyl-carrier protein] (n-C16:1) => Acyl carrier protein + 1,2-dihexadec-9-enoyl-sn-glycerol 3-phosphate in the cytosol. 1-hexadec-7-enoyl-sn-glycerol 3-phosphate O-acyltransferase (n-C16:1) (EC 2.3.1.51), encoded by WP_012698704.1 or ACZ5DL_RS05875.
- CTP + H+ + 1,2-dihexadec-9-enoyl-sn-glycerol 3-phosphate => CDP-1,2-dihexadec-9-enoylglycerol + Diphosphate in the cytosol. CDP-diacylglycerol synthetase (n-C16:1) (EC 2.7.7.41), encoded by ACZ5DL_RS20780 or ACZ5DL_RS05330.
- CDP-1,2-dihexadec-9-enoylglycerol + Glycerol 3-phosphate => CMP + H+ + Phosphatidylglycerophosphate (dihexadec-9-enoyl, n-C16:1) in the cytosol. Phosphatidylglycerol synthase (n-C16:1) (EC 2.7.8.5), encoded by pgsA or ACZ5DL_RS06320.
- H2O + Phosphatidylglycerophosphate (dihexadec-9-enoyl, n-C16:1) => Phosphatidylglycerol (dihexadec-9-enoyl, n-C16:1) + Phosphate in the cytosol. Phosphatidylglycerol phosphate phosphatase (n-C16:1) (EC 3.1.3.27), encoded by ACZ5DL_RS20415.
- CDP-1,2-dihexadec-9-enoylglycerol + L-Serine => CMP + H+ + Phosphatidylserine (dihexadec-9-enoyl, n-C16:1) in the cytosol. Phosphatidylserine syntase (n-C16:1) (EC 2.7.8.8), encoded by pssA.
- H+ + Phosphatidylserine (dihexadec-9-enoyl, n-C16:1) => CO2 + Phosphatidylethanolamine (dihexadec-9enoyl, n-C16:1) in the cytosol. Phosphatidylserine decarboxylase (n-C16:1) (EC 4.1.1.65), encoded by asd.
- H2O + Hexadecanoyl-phosphate (n-C16:1) => 2 H+ + Hexadecenoate (n-C16:1) + Phosphate in the cytosol. Acylphosphatase (C16:1), encoded by ACZ5DL_RS06360.
- 2-Acyl-sn-glycero-3-phosphoethanolamine (n-C16:1) + ATP + Hexadecenoate (n-C16:1) => AMP + Phosphatidylethanolamine (dihexadec-9enoyl, n-C16:1) + Diphosphate in the cytosol. 2-acyl-glycerophospho-ethanolamine acyltransferase (n-C16:1), encoded by ACZ5DL_RS22960 or aas or ACZ5DL_RS14935.
- 2-Acyl-sn-glycero-3-phosphoglycerol (n-C16:1) + ATP + Hexadecenoate (n-C16:1) => AMP + Phosphatidylglycerol (dihexadec-9-enoyl, n-C16:1) + Diphosphate in the cytosol. 2-acyl-glycerophospho-glycerol acyltransferase (n-C16:1), encoded by ACZ5DL_RS22960 or aas or ACZ5DL_RS14935.
- H+ + Octadecanoyl-ACP (n-C18:0ACP) + Phosphate => Acyl carrier protein + Octadecanoyl-phosphate (n-C18:0) in the cytosol. Acyl-(acyl carrier protein):phosphate acyltransferase (C18:0), encoded by acpP and plsX.
- Glycerol 3-phosphate + Octadecanoyl-phosphate (n-C18:0) => 1-octadecanoyl-sn-glycerol 3-phosphate + H+ + Phosphate in the cytosol. Acyl-phosphate:glycerol-3-phosphate acyltransferase (C18:0), encoded by plsY.
- 1-octadecanoyl-sn-glycerol 3-phosphate + Octadecanoyl-ACP (n-C18:0ACP) => Acyl carrier protein + 1,2-dioctadecanoyl-sn-glycerol 3-phosphate in the cytosol. 1-octadecanoyl-sn-glycerol 3-phosphate O-acyltransferase (n-C18:0) (EC 2.3.1.51), encoded by WP_012698704.1 or ACZ5DL_RS05875.
- CTP + H+ + 1,2-dioctadecanoyl-sn-glycerol 3-phosphate => CDP-1,2-dioctadecanoylglycerol + Diphosphate in the cytosol. CDP-diacylglycerol synthetase (n-C18:0) (EC 2.7.7.41), encoded by ACZ5DL_RS20780 or ACZ5DL_RS05330.
- CDP-1,2-dioctadecanoylglycerol + Glycerol 3-phosphate => CMP + H+ + Phosphatidylglycerophosphate (dioctadecanoyl, n-C18:0) in the cytosol. Phosphatidylglycerol synthase (n-C18:0) (EC 2.7.8.5), encoded by pgsA or ACZ5DL_RS06320.
- H2O + Phosphatidylglycerophosphate (dioctadecanoyl, n-C18:0) => Phosphatidylglycerol (dioctadecanoyl, n-C18:0) + Phosphate in the cytosol. Phosphatidylglycerol phosphate phosphatase (n-C18:0) (EC 3.1.3.27), encoded by ACZ5DL_RS20415.
- CDP-1,2-dioctadecanoylglycerol + L-Serine => CMP + H+ + Phosphatidylserine (dioctadecanoyl, n-C18:0) in the cytosol. Phosphatidylserine syntase (n-C18:0) (EC 2.7.8.8), encoded by pssA.
- H+ + Phosphatidylserine (dioctadecanoyl, n-C18:0) => CO2 + Phosphatidylethanolamine (dioctadecanoyl, n-C18:0) in the cytosol. Phosphatidylserine decarboxylase (n-C18:0) (EC 4.1.1.65), encoded by asd.
- H2O + 1,2-dioctadecanoyl-sn-glycerol 3-phosphate => 1,2-Diacyl-sn-glycerol (dioctadecanoyl, n-C18:0) + Phosphate in the cytosol. Phosphatidate phosphatase (n-C18:0), no gene assigned.
- 1,2-Diacyl-sn-glycerol (dioctadecanoyl, n-C18:0) + ATP => ADP + H+ + 1,2-dioctadecanoyl-sn-glycerol 3-phosphate in the cytosol. Diacylglycerol kinase (n-C18:0), encoded by yegS or ACZ5DL_RS14340.
- H2O + Octadecanoyl-phosphate (n-C18:0) => 2 H+ + Octadecanoate (n-C18:0) + Phosphate in the cytosol. Acylphosphatase (C18:0), encoded by ACZ5DL_RS06360.
- 2-Acyl-sn-glycero-3-phosphoethanolamine (n-C18:0) + ATP + Octadecanoate (n-C18:0) => AMP + Phosphatidylethanolamine (dioctadecanoyl, n-C18:0) + Diphosphate in the cytosol. 2-acyl-glycerophospho-ethanolamine acyltransferase (n-C18:0) (EC 2.3.1.40), encoded by ACZ5DL_RS22960 or aas or ACZ5DL_RS14935.
- 2-Acyl-sn-glycero-3-phosphoglycerol (n-C18:0) + ATP + Octadecanoate (n-C18:0) => AMP + Phosphatidylglycerol (dioctadecanoyl, n-C18:0) + Diphosphate in the cytosol. 2-acyl-glycerophospho-glycerol acyltransferase (n-C18:0), encoded by ACZ5DL_RS22960 or aas or ACZ5DL_RS14935.
- H+ + Cis-octadec-11-enoyl-[acyl-carrier protein] (n-C18:1) + Phosphate => Acyl carrier protein + Octadecanoyl-phosphate (n-C18:1) in the cytosol. Acyl-(acyl carrier protein):phosphate acyltransferase (C18:1), encoded by acpP and plsX.
- Glycerol 3-phosphate + Octadecanoyl-phosphate (n-C18:1) => 1-octadec-11-enoyl-sn-glycerol 3-phosphate + H+ + Phosphate in the cytosol. Acyl-phosphate:glycerol-3-phosphate acyltransferase (C18:1), encoded by plsY.
- 1-octadec-11-enoyl-sn-glycerol 3-phosphate + Cis-octadec-11-enoyl-[acyl-carrier protein] (n-C18:1) => Acyl carrier protein + 1,2-dioctadec-11-enoyl-sn-glycerol 3-phosphate in the cytosol. 1-octadec-7-enoyl-sn-glycerol 3-phosphate O-acyltransferase (n-C18:1) (EC 2.3.1.51), encoded by WP_012698704.1 or ACZ5DL_RS05875.
- CTP + H+ + 1,2-dioctadec-11-enoyl-sn-glycerol 3-phosphate => CDP-1,2-dioctadec-11-enoylglycerol + Diphosphate in the cytosol. CDP-diacylglycerol synthetase (n-C18:1) (EC 2.7.7.41), encoded by ACZ5DL_RS20780 or ACZ5DL_RS05330.
- CDP-1,2-dioctadec-11-enoylglycerol + Glycerol 3-phosphate => CMP + H+ + Phosphatidylglycerophosphate (dioctadec-11-enoyl, n-C18:1) in the cytosol. Phosphatidylglycerol synthase (n-C18:1) (EC 2.7.8.5), encoded by pgsA or ACZ5DL_RS06320.
- H2O + Phosphatidylglycerophosphate (dioctadec-11-enoyl, n-C18:1) => Phosphatidylglycerol (dioctadec-11-enoyl, n-C18:1) + Phosphate in the cytosol. Phosphatidylglycerol phosphate phosphatase (n-C18:1) (EC 3.1.3.27), encoded by ACZ5DL_RS20415.
- CDP-1,2-dioctadec-11-enoylglycerol + L-Serine => CMP + H+ + Phosphatidylserine (dioctadec-11-enoyl, n-C18:1) in the cytosol. Phosphatidylserine syntase (n-C18:1) (EC 2.7.8.8), encoded by pssA.
- H+ + Phosphatidylserine (dioctadec-11-enoyl, n-C18:1) => CO2 + Phosphatidylethanolamine (dioctadec-11-enoyl, n-C18:1) in the cytosol. Phosphatidylserine decarboxylase (n-C18:1) (EC 4.1.1.65), encoded by asd.
- H2O + Octadecanoyl-phosphate (n-C18:1) => 2 H+ + Octadecenoate (n-C18:1) + Phosphate in the cytosol. Acylphosphatase (C18:1), encoded by ACZ5DL_RS06360.
- 2-Acyl-sn-glycero-3-phosphoethanolamine (n-C18:1) + ATP + Octadecenoate (n-C18:1) => AMP + Phosphatidylethanolamine (dioctadec-11-enoyl, n-C18:1) + Diphosphate in the cytosol. 2-acyl-glycerophospho-ethanolamine acyltransferase (n-C18:1), encoded by ACZ5DL_RS22960 or aas or ACZ5DL_RS14935.
- 2-Acyl-sn-glycero-3-phosphoglycerol (n-C18:1) + ATP + Octadecenoate (n-C18:1) => AMP + Phosphatidylglycerol (dioctadec-11-enoyl, n-C18:1) + Diphosphate in the cytosol. 2-acyl-glycerophospho-glycerol acyltransferase (n-C18:1), encoded by ACZ5DL_RS22960 or aas or ACZ5DL_RS14935.
- Acetol + H+ + NADH => (R)-Propane-1,2-diol + NAD+ in the cytosol. Aldose reductase (acetol), encoded by ACZ5DL_RS04840.
- 1,2-Diacyl-sn-glycerol (dioctadec-11-enoyl, n-C18:1) + ATP => ADP + H+ + 1,2-dioctadec-11-enoyl-sn-glycerol 3-phosphate in the cytosol. Diacylglycerol kinase (n-C18:1), encoded by yegS or ACZ5DL_RS14340.
- Glycerophosphoglycerol + H2O => Glycerol + Glycerol 3-phosphate + H+ in the cytosol. Glycerophosphodiester phosphodiesterase (Glycerophosphoglycerol) (EC 3.1.4.46), encoded by ACZ5DL_RS16800 or ACZ5DL_RS00935.
- Glycerol 3-phosphate + NAD+ <=> Dihydroxyacetone phosphate + H+ + NADH in the cytosol. Glycerol-3-phosphate dehydrogenase (NAD) (EC 1.1.1.94), encoded by WP_081434885.1.
- 2-Acyl-sn-glycero-3-phosphoethanolamine (n-C16:0) + H2O => Sn-Glycero-3-phosphoethanolamine + H+ + Hexadecanoate (n-C16:0) in the cytosol. Lysophospholipase L2 (2-acylglycerophosphoethanolamine, n-C16:0) (EC 3.1.1.5), encoded by bipL.
- Sn-Glycero-3-phosphoethanolamine + H2O => Ethanolamine + Glycerol 3-phosphate + H+ in the cytosol. Glycerophosphodiester phosphodiesterase (Glycerophosphoethanolamine) (EC 3.1.4.46), encoded by ACZ5DL_RS16800 or ACZ5DL_RS00935.
- 2-Acyl-sn-glycero-3-phosphoethanolamine (n-C16:1) + H2O => Sn-Glycero-3-phosphoethanolamine + H+ + Hexadecenoate (n-C16:1) in the cytosol. Lysophospholipase L2 (2-acylglycerophosphoethanolamine, n-C16:1), no gene assigned.
- 2-Acyl-sn-glycero-3-phosphoethanolamine (n-C18:0) + H2O => Sn-Glycero-3-phosphoethanolamine + H+ + Octadecanoate (n-C18:0) in the cytosol. Lysophospholipase L2 (2-acylglycerophosphoethanolamine, n-C18:0) (EC 3.1.1.5), encoded by bipL.
- 2-Acyl-sn-glycero-3-phosphoethanolamine (n-C18:1) + H2O => Sn-Glycero-3-phosphoethanolamine + H+ + Octadecenoate (n-C18:1) in the cytosol. Lysophospholipase L2 (2-acylglycerophosphoethanolamine, n-C18:1), no gene assigned.
- H2O + Phosphatidylglycerophosphate (didodecanoyl, n-C12:0) => Phosphatidylglycerol (didodecanoyl, n-C12:0) + Phosphate in the periplasm. Phosphatidylglycerol phosphate phosphatase (periplasm, n-C14:0) (EC 3.1.3.27), encoded by ACZ5DL_RS20415.
- 2 Phosphatidylglycerol (didodecanoyl, n-C12:0) <=> Cardiolipin (tetradodecanoyl, n-C12:0) + Glycerol in the periplasm. Cardiolipin synthase (periplasmic, n-C12:0), encoded by cls or ACZ5DL_RS05900 or clsB.
- Cardiolipin (tetradodecanoyl, n-C12:0) + H2O => H+ + 1,2-didodecanoyl-sn-glycerol 3-phosphate + Phosphatidylglycerol (didodecanoyl, n-C12:0) in the periplasm. Cardiolipin hydrolase (periplasm, n-C12:0), no gene assigned.
- H2O + 1,2-didodecanoyl-sn-glycerol 3-phosphate => 1-dodecanoyl-sn-glycerol 3-phosphate + Dodecanoate (n-C12:0) + H+ in the periplasm. Phospholipase A2 (phosphatidate, n-C12:0) (periplasm) (EC 3.1.1.4), no gene assigned.
- 1-dodecanoyl-sn-glycerol 3-phosphate + H2O => Dodecanoate (n-C12:0) + Glycerol 3-phosphate + H+ in the periplasm. Lysophospholipase L1 (2-acylglycerophosphotidate, n-C12:0) (periplasm) (EC 3.1.1.5), encoded by WP_012700893.1.
- H2O + Phosphatidylglycerol (didodecanoyl, n-C12:0) => 2-Acyl-sn-glycero-3-phosphoglycerol (n-C12:0) + Dodecanoate (n-C12:0) + H+ in the periplasm. Phospholipase A1 (phosphatidylglycerol, n-C12:0) (periplasm), no gene assigned.
- H2O + Phosphatidylglycerol (didodecanoyl, n-C12:0) => 1-Acyl-sn-glycero-3-phosphoglycerol (n-C12:0) + Dodecanoate (n-C12:0) + H+ in the periplasm. Phospholipase A2 (phosphatidylglycerol, n-C12:0) (periplasm), no gene assigned.
- 1-Acyl-sn-glycero-3-phosphoglycerol (n-C12:0) + H2O => Dodecanoate (n-C12:0) + Glycerophosphoglycerol + H+ in the periplasm. Lysophospholipase L1 (2-acylglycerophosphoglycerol, n-C12:0) (periplasm), encoded by WP_012700893.1.
- Glycerophosphoglycerol + H2O => Glycerol + Glycerol 3-phosphate + H+ in the periplasm. Glycerophosphodiester phosphodiesterase (Glycerophosphoglycerol) (EC 3.1.4.46), encoded by ACZ5DL_RS00935.
- 2 Phosphatidylglycerol (ditetradecanoyl, n-C14:0) <=> Cardiolipin (tetratetradecanoyl, n-C14:0) + Glycerol in the periplasm. Cardiolipin synthase (periplasmic, n-C14:0), encoded by ACZ5DL_RS05900 or clsB.
- Cardiolipin (tetratetradecanoyl, n-C14:0) + H2O => H+ + 1,2-ditetradecanoyl-sn-glycerol 3-phosphate + Phosphatidylglycerol (ditetradecanoyl, n-C14:0) in the periplasm. Cardiolipin hydrolase (periplasm, n-C14:0), no gene assigned.
- H2O + 1,2-ditetradecanoyl-sn-glycerol 3-phosphate => 1-tetradecanoyl-sn-glycerol 3-phosphate + H+ + Tetradecanoate (n-C14:0) in the periplasm. Phospholipase A2 (phosphatidate, n-C14:0) (periplasm) (EC 3.1.1.4), no gene assigned.
- 1-tetradecanoyl-sn-glycerol 3-phosphate + H2O => Glycerol 3-phosphate + H+ + Tetradecanoate (n-C14:0) in the periplasm. Lysophospholipase L1 (2-acylglycerophosphotidate, n-C14:0) (periplasm) (EC 3.1.1.5), encoded by WP_012700893.1.
- H2O + Phosphatidylglycerol (ditetradecanoyl, n-C14:0) => 2-Acyl-sn-glycero-3-phosphoglycerol (n-C14:0) + H+ + Tetradecanoate (n-C14:0) in the periplasm. Phospholipase A1 (phosphatidylglycerol, n-C14:0) (periplasm), no gene assigned.
- 2 Phosphatidylglycerol (ditetradec-7-enoyl, n-C14:1) <=> Cardiolipin (tetratetradec-7-enoyl, n-C14:1) + Glycerol in the periplasm. Cardiolipin synthase (periplasmic, n-C14:1), encoded by ACZ5DL_RS05900 or clsB.
- Cardiolipin (tetratetradec-7-enoyl, n-C14:1) + H2O => H+ + 1,2-ditetradec-7-enoyl-sn-glycerol 3-phosphate + Phosphatidylglycerol (ditetradec-7-enoyl, n-C14:1) in the periplasm. Cardiolipin hydrolase (periplasm, n-C14:1), no gene assigned.
- H2O + 1,2-ditetradec-7-enoyl-sn-glycerol 3-phosphate => 1-tetradec-7-enoyl-sn-glycerol 3-phosphate + H+ + Tetradecenoate (n-C14:1) in the periplasm. Phospholipase A2 (phosphatidate, n-C14:1) (periplasm) (EC 3.1.1.4), no gene assigned.
- 1-tetradec-7-enoyl-sn-glycerol 3-phosphate + H2O => Glycerol 3-phosphate + H+ + Tetradecenoate (n-C14:1) in the periplasm. Lysophospholipase L1 (2-acylglycerophosphotidate, n-C14:1) (periplasm) (EC 3.1.1.5), encoded by WP_012700893.1.
- H2O + Phosphatidylglycerol (ditetradec-7-enoyl, n-C14:1) => 2-Acyl-sn-glycero-3-phosphoglycerol (n-C14:1) + H+ + Tetradecenoate (n-C14:1) in the periplasm. Phospholipase A1 (phosphatidylglycerol, n-C14:1) (periplasm), no gene assigned.
- 2 Phosphatidylglycerol (dihexadecanoyl, n-C16:0) <=> Cardiolipin (tetrahexadecanoyl, n-C16:0) + Glycerol in the periplasm. Cardiolipin synthase (periplasmic, n-C16:0), encoded by cls or ACZ5DL_RS05900 or clsB.
- Cardiolipin (tetrahexadecanoyl, n-C16:0) + H2O => H+ + 1,2-dihexadecanoyl-sn-glycerol 3-phosphate + Phosphatidylglycerol (dihexadecanoyl, n-C16:0) in the periplasm. Cardiolipin hydrolase (periplasm, n-C16:0), no gene assigned.
- H2O + 1,2-dihexadecanoyl-sn-glycerol 3-phosphate => 1-hexadecanoyl-sn-glycerol 3-phosphate + H+ + Hexadecanoate (n-C16:0) in the periplasm. Phospholipase A2 (phosphatidate, n-C16:0) (periplasm) (EC 3.1.1.4), no gene assigned.
- 1-hexadecanoyl-sn-glycerol 3-phosphate + H2O => Glycerol 3-phosphate + H+ + Hexadecanoate (n-C16:0) in the periplasm. Lysophospholipase L1 (2-acylglycerophosphotidate, n-C16:0) (periplasm) (EC 3.1.1.5), encoded by WP_012700893.1.
- H2O + Phosphatidylglycerol (dihexadecanoyl, n-C16:0) => 2-Acyl-sn-glycero-3-phosphoglycerol (n-C16:0) + H+ + Hexadecanoate (n-C16:0) in the periplasm. Phospholipase A1 (phosphatidylglycerol, n-C16:0) (periplasm), no gene assigned.
- 2 Phosphatidylglycerol (dihexadec-9-enoyl, n-C16:1) <=> Cardiolipin (tetrahexadec-9-enoyl, n-C16:1) + Glycerol in the periplasm. Cardiolipin synthase (periplasmic, n-C16:1), encoded by cls or ACZ5DL_RS05900 or clsB.
- Cardiolipin (tetrahexadec-9-enoyl, n-C16:1) + H2O => H+ + 1,2-dihexadec-9-enoyl-sn-glycerol 3-phosphate + Phosphatidylglycerol (dihexadec-9-enoyl, n-C16:1) in the periplasm. Cardiolipin hydrolase (periplasm, n-C16:1), no gene assigned.
- H2O + 1,2-dihexadec-9-enoyl-sn-glycerol 3-phosphate => 1-hexadec-9-enoyl-sn-glycerol 3-phosphate + H+ + Hexadecenoate (n-C16:1) in the periplasm. Phospholipase A2 (phosphatidate, n-C16:1) (periplasm), no gene assigned.
- 1-hexadec-9-enoyl-sn-glycerol 3-phosphate + H2O => Glycerol 3-phosphate + H+ + Hexadecenoate (n-C16:1) in the periplasm. Lysophospholipase L1 (2-acylglycerophosphotidate, n-C16:1) (periplasm), encoded by WP_012700893.1.
- H2O + Phosphatidylglycerol (dihexadec-9-enoyl, n-C16:1) => 2-Acyl-sn-glycero-3-phosphoglycerol (n-C16:1) + H+ + Hexadecenoate (n-C16:1) in the periplasm. Phospholipase A1 (phosphatidylglycerol, n-C16:1) (periplasm), no gene assigned.
- H2O + Phosphatidylglycerol (dihexadec-9-enoyl, n-C16:1) => 1-Acyl-sn-glycero-3-phosphoglycerol (n-C16:1) + H+ + Hexadecenoate (n-C16:1) in the periplasm. Phospholipase A2 (phosphatidylglycerol, n-C16:1) (periplasm), no gene assigned.
- 1-Acyl-sn-glycero-3-phosphoglycerol (n-C16:1) + H2O => Glycerophosphoglycerol + H+ + Hexadecenoate (n-C16:1) in the periplasm. Lysophospholipase L1 (2-acylglycerophosphoglycerol, n-C16:1) (periplasm), encoded by WP_012700893.1.
- 2 Phosphatidylglycerol (dioctadecanoyl, n-C18:0) <=> Cardiolipin (tetraoctadecanoyl, n-C18:0) + Glycerol in the periplasm. Cardiolipin synthase (periplasmic, n-C18:0), encoded by cls or ACZ5DL_RS05900 or clsB.
- Cardiolipin (tetraoctadecanoyl, n-C18:0) + H2O => H+ + 1,2-dioctadecanoyl-sn-glycerol 3-phosphate + Phosphatidylglycerol (dioctadecanoyl, n-C18:0) in the periplasm. Cardiolipin hydrolase (periplasm, n-C18:0), no gene assigned.
- H2O + 1,2-dioctadecanoyl-sn-glycerol 3-phosphate => 1-octadecanoyl-sn-glycerol 3-phosphate + H+ + Octadecanoate (n-C18:0) in the periplasm. Phospholipase A2 (phosphatidate, n-C18:0) (periplasm) (EC 3.1.1.4), no gene assigned.
- 1-octadecanoyl-sn-glycerol 3-phosphate + H2O => Glycerol 3-phosphate + H+ + Octadecanoate (n-C18:0) in the periplasm. Lysophospholipase L1 (2-acylglycerophosphotidate, n-C18:0) (periplasm) (EC 3.1.1.5), encoded by WP_012700893.1.
- H2O + Phosphatidylglycerol (dioctadecanoyl, n-C18:0) => 2-Acyl-sn-glycero-3-phosphoglycerol (n-C18:0) + H+ + Octadecanoate (n-C18:0) in the periplasm. Phospholipase A1 (phosphatidylglycerol, n-C18:0) (periplasm), no gene assigned.
- 2 Phosphatidylglycerol (dioctadec-11-enoyl, n-C18:1) <=> Cardiolipin (tetraoctadec-11-enoyl, n-C18:1) + Glycerol in the periplasm. Cardiolipin synthase (periplasmic, n-C18:1), encoded by cls or ACZ5DL_RS05900 or clsB.
- Cardiolipin (tetraoctadec-11-enoyl, n-C18:1) + H2O => H+ + 1,2-dioctadec-11-enoyl-sn-glycerol 3-phosphate + Phosphatidylglycerol (dioctadec-11-enoyl, n-C18:1) in the periplasm. Cardiolipin hydrolase (periplasm, n-C18:1), no gene assigned.
- H2O + 1,2-dioctadec-11-enoyl-sn-glycerol 3-phosphate => 1,2-Diacyl-sn-glycerol (dioctadec-11-enoyl, n-C18:1) + Phosphate in the periplasm. Phosphatidate phosphatase (periplasmic, n-C18:1), no gene assigned.
- H2O + 1,2-dioctadec-11-enoyl-sn-glycerol 3-phosphate => 1-octadec-11-enoyl-sn-glycerol 3-phosphate + H+ + Octadecenoate (n-C18:1) in the periplasm. Phospholipase A2 (phosphatidate, n-C18:1) (periplasm), no gene assigned.
- 1-octadec-11-enoyl-sn-glycerol 3-phosphate + H2O => Glycerol 3-phosphate + H+ + Octadecenoate (n-C18:1) in the periplasm. Lysophospholipase L1 (2-acylglycerophosphotidate, n-C18:1) (periplasm), encoded by WP_012700893.1.
- H2O + Phosphatidylglycerol (dioctadec-11-enoyl, n-C18:1) => 2-Acyl-sn-glycero-3-phosphoglycerol (n-C18:1) + H+ + Octadecenoate (n-C18:1) in the periplasm. Phospholipase A1 (phosphatidylglycerol, n-C18:1) (periplasm), no gene assigned.
- H2O + Phosphatidylglycerophosphate (ditetradecanoyl, n-C14:0) => Phosphatidylglycerol (ditetradecanoyl, n-C14:0) + Phosphate in the periplasm. Phosphatidylglycerol phosphate phosphatase (periplasm, n-C14:0), no gene assigned.
- H2O + Phosphatidylglycerophosphate (ditetradec-7-enoyl, n-C14:1) => Phosphatidylglycerol (ditetradec-7-enoyl, n-C14:1) + Phosphate in the periplasm. Phosphatidylglycerol phosphate phosphatase (periplasm, n-C14:1), no gene assigned.
- H2O + Phosphatidylglycerophosphate (dihexadecanoyl, n-C16:0) => Phosphatidylglycerol (dihexadecanoyl, n-C16:0) + Phosphate in the periplasm. Phosphatidylglycerol phosphate phosphatase (periplasm, n-C16:0) (EC 3.1.3.27), encoded by ACZ5DL_RS20415.
- H2O + Phosphatidylglycerophosphate (dihexadec-9-enoyl, n-C16:1) => Phosphatidylglycerol (dihexadec-9-enoyl, n-C16:1) + Phosphate in the periplasm. Phosphatidylglycerol phosphate phosphatase (periplasm, n-C16:1) (EC 3.1.3.27), encoded by ACZ5DL_RS20415.
- H2O + Phosphatidylglycerophosphate (dioctadecanoyl, n-C18:0) => Phosphatidylglycerol (dioctadecanoyl, n-C18:0) + Phosphate in the periplasm. Phosphatidylglycerol phosphate phosphatase (periplasm, n-C18:0) (EC 3.1.3.27), encoded by ACZ5DL_RS20415.
- H2O + Phosphatidylglycerophosphate (dioctadec-11-enoyl, n-C18:1) => Phosphatidylglycerol (dioctadec-11-enoyl, n-C18:1) + Phosphate in the periplasm. Phosphatidylglycerol phosphate phosphatase (periplasm, n-C18:1) (EC 3.1.3.27), encoded by ACZ5DL_RS20415.
- H2O + Phosphatidylethanolamine (didodecanoyl, n-C12:0) => 2-Acyl-sn-glycero-3-phosphoethanolamine (n-C12:0) + Dodecanoate (n-C12:0) + H+ in the periplasm. Phospholipase A1 (phosphatidylethanolamine, n-C12:0) (periplasm), no gene assigned.
- H2O + Phosphatidylethanolamine (ditetradecanoyl, n-C14:0) => 2-Acyl-sn-glycero-3-phosphoethanolamine (n-C14:0) + H+ + Tetradecanoate (n-C14:0) in the periplasm. Phospholipase A1 (phosphatidylethanolamine, n-C14:0) (periplasm), no gene assigned.
- H2O + Phosphatidylethanolamine (ditetradec-7-enoyl, n-C14:1) => 2-Acyl-sn-glycero-3-phosphoethanolamine (n-C14:1) + H+ + Tetradecenoate (n-C14:1) in the periplasm. Phospholipase A1 (phosphatidylethanolamine, n-C14:1) (periplasm), no gene assigned.
- H2O + Phosphatidylethanolamine (dihexadecanoyl, n-C16:0) => 2-Acyl-sn-glycero-3-phosphoethanolamine (n-C16:0) + H+ + Hexadecanoate (n-C16:0) in the periplasm. Phospholipase A1 (phosphatidylethanolamine, n-C16:0) (periplasm) (EC 3.1.1.32), no gene assigned.
- H2O + Phosphatidylethanolamine (dihexadec-9enoyl, n-C16:1) => 2-Acyl-sn-glycero-3-phosphoethanolamine (n-C16:1) + H+ + Hexadecenoate (n-C16:1) in the periplasm. Phospholipase A1 (phosphatidylethanolamine, n-C16:1) (periplasm), no gene assigned.
- H2O + Phosphatidylethanolamine (dioctadecanoyl, n-C18:0) => 2-Acyl-sn-glycero-3-phosphoethanolamine (n-C18:0) + H+ + Octadecanoate (n-C18:0) in the periplasm. Phospholipase A1 (phosphatidylethanolamine, n-C18:0) (periplasm) (EC 3.1.1.32), no gene assigned.
- H2O + Phosphatidylethanolamine (dioctadec-11-enoyl, n-C18:1) => 2-Acyl-sn-glycero-3-phosphoethanolamine (n-C18:1) + H+ + Octadecenoate (n-C18:1) in the periplasm. Phospholipase A1 (phosphatidylethanolamine, n-C18:1) (periplasm), no gene assigned.
- H2O + Phosphatidylethanolamine (didodecanoyl, n-C12:0) => 1-Acyl-sn-glycero-3-phosphoethanolamine (n-C12:0) + Dodecanoate (n-C12:0) + H+ in the periplasm. Phospholipase A2 (phosphatidylethanolamine, n-C12:0) (periplasm), no gene assigned.
- 1-Acyl-sn-glycero-3-phosphoethanolamine (n-C12:0) + H2O => Dodecanoate (n-C12:0) + Sn-Glycero-3-phosphoethanolamine + H+ in the periplasm. Lysophospholipase L1 (2-acylglycerophosphoethanolamine, n-C12:0) (periplasm), encoded by WP_012700893.1.
- Sn-Glycero-3-phosphoethanolamine + H2O => Ethanolamine + Glycerol 3-phosphate + H+ in the periplasm. Glycerophosphodiester phosphodiesterase (Glycerophosphoethanolamine) (EC 3.1.4.46), encoded by ACZ5DL_RS00935.

Genes: ACZ5DL_RS22960, aas, ACZ5DL_RS14935, acpP, plsX, WP_012698704.1, ACZ5DL_RS05875, ACZ5DL_RS04840, plsY, ACZ5DL_RS06360, cls, ACZ5DL_RS05900, clsB, yegS, ACZ5DL_RS14340, ACZ5DL_RS20780, ACZ5DL_RS05330, WP_081434885.1, ACZ5DL_RS16800, ACZ5DL_RS00935, WP_012700893.1, bipL, ACZ5DL_RS20415, pgsA, ACZ5DL_RS06320, asd, pssA